Tetrahydrofolate biosynthesis in Klugiella xanthotipulae

Class: Cofactor biosynthesis. Proteins placed by automatic annotation (unreviewed entries).

Sub-pathway: 2-amino-4-hydroxy-6-hydroxymethyl-7,8-dihydropteridine diphosphate from 7,8-dihydroneopterin triphosphate
Step 3 of 4: dihydroneopterin aldolase (EC 4.1.2.25). Genes: FB466_0699 (A0A543I5K0)
  7,8-dihydroneopterin = 6-hydroxymethyl-7,8-dihydropterin + glycolaldehyde [RHEA:10540]
Step 4 of 4: 2-amino-4-hydroxy-6-hydroxymethyldihydropteridine diphosphokinase (EC 2.7.6.3). Genes: FB466_0698 (A0A543I5R5)
  6-hydroxymethyl-7,8-dihydropterin + ATP = (7,8-dihydropterin-6-yl)methyl diphosphate + AMP + H(+) [RHEA:11412]

Sub-pathway: 7,8-dihydrofolate from 2-amino-4-hydroxy-6-hydroxymethyl-7,8-dihydropteridine diphosphate and 4-aminobenzoate
Step 1 of 2: dihydropteroate synthase (EC 2.5.1.15). Genes: FB466_0700 (A0A543I5J8)
  (7,8-dihydropterin-6-yl)methyl diphosphate + 4-aminobenzoate = 7,8-dihydropteroate + diphosphate [RHEA:19949]
